One subsystem of AGORA2 Fusobacterium ulcerans 12 1B, a genome-scale metabolic model of Fusobacterium ulcerans 12 1B, version 2.01: 15 reactions and 16 genes.

- Glyceraldehyde 3-phosphate + proton + Pyruvate -> Carbon dioxide + 1-deoxy-D-xylulose 5-phosphate in the cytosol. 1-deoxy-D-xylulose 5-phosphate synthase (EC 4.1.3.37), encoded by 457404.5.2474.peg or 457404.5.63.peg.
- 1-deoxy-D-xylulose 5-phosphate + proton + Nicotinamide adenine dinucleotide phosphate - reduced <-> 2-C-methyl-D-erythritol 4-phosphate + Nicotinamide adenine dinucleotide phosphate in the cytosol. 1-deoxy-D-xylulose reductoisomerase, reversible (EC 1.1.1.267), encoded by HMPREF0402_RS15120 or WP_008699580.1.
- 2-C-methyl-D-erythritol 4-phosphate + CTP + proton -> 4-(cytidine 5-diphospho)-2-C-methyl-D-erythritol + Diphosphate in the cytosol. 2-C-methyl-D-erythritol 4-phosphate cytidylyltransferase (EC 2.7.7.60), encoded by WP_008699643.1 or HMPREF0402_RS14780.
- 4-(cytidine 5-diphospho)-2-C-methyl-D-erythritol + ATP -> 2-phospho-4-(cytidine 5-diphospho)-2-C-methyl-D-erythritol + ADP + proton in the cytosol. 4-(cytidine 5-diphospho)-2-C-methyl-D-erythritol kinase (EC 2.7.1.148), encoded by HMPREF0402_RS14530.
- 2-phospho-4-(cytidine 5-diphospho)-2-C-methyl-D-erythritol -> 2-C-methyl-D-erythritol 2,4-cyclodiphosphate + CMP in the cytosol. 2-C-methyl-D-erythritol 2,4-cyclodiphosphate synthase (EC 4.6.1.12), encoded by HMPREF0402_RS15990 or WP_005979520.1.
- 2-C-methyl-D-erythritol 2,4-cyclodiphosphate + Nicotinamide adenine dinucleotide - reduced -> 1-hydroxy-2-methyl-2-(E)-butenyl 4-diphosphate + Water + Nicotinamide adenine dinucleotide in the cytosol. 2C-methyl-D-erythritol 2,4 cyclodiphosphate dehydratase (EC 1.17.7.1), encoded by HMPREF0402_RS00935.
- 1-hydroxy-2-methyl-2-(E)-butenyl 4-diphosphate + proton + Nicotinamide adenine dinucleotide - reduced -> Dimethylallyl diphosphate + Water + Nicotinamide adenine dinucleotide in the cytosol. 1-hydroxy-2-methyl-2-(E)-butenyl 4-diphosphate reductase (dmpp) (EC 1.17.1.2), encoded by ispH [WP_016361652.1] or HMPREF0402_RS00265 or HMPREF0402_RS00260.
- 1-hydroxy-2-methyl-2-(E)-butenyl 4-diphosphate + proton + Nicotinamide adenine dinucleotide phosphate - reduced <-> Dimethylallyl diphosphate + Water + Nicotinamide adenine dinucleotide phosphate in the cytosol. 4-hydroxy-3-methylbut-2-enyl diphosphate reductase (NADP), reversible (EC 1.17.1.2), encoded by HMPREF0402_RS00260 or HMPREF0402_RS00265 or ispH [WP_016361652.1].
- Dimethylallyl diphosphate + Leachianone G <-> Diphosphate + Sophoraflavanone G in the cytosol. dimethylallyl-diphosphate:leachianone-G 2-dimethylallyltransferase, encoded by WP_008698012.1 or HMPREF0402_RS13895.
- 1-hydroxy-2-methyl-2-(E)-butenyl 4-diphosphate + proton + Nicotinamide adenine dinucleotide - reduced -> Water + Isopentenyl diphosphate + Nicotinamide adenine dinucleotide in the cytosol. 1-hydroxy-2-methyl-2-(E)-butenyl 4-diphosphate reductase (ipdp) (EC 1.17.1.2), encoded by HMPREF0402_RS00265 or HMPREF0402_RS00260 or ispH [WP_016361652.1].
- 2-trans,6-trans,10-trans-geranylgeranyl diphosphate(3-) + Isopentenyl diphosphate -> all-trans-Pentaprenyl diphosphate + Diphosphate in the cytosol. geranylgeranyltranstransferase (EC 2.5.1.81), encoded by HMPREF0402_RS15225.
- Isopentenyl diphosphate + all-trans-Pentaprenyl diphosphate -> all-trans-Hexaprenyl diphosphate + Diphosphate in the cytosol. trans-pentaprenyltranstransferase (EC 2.5.1.90), encoded by HMPREF0402_RS15225.
- all-trans-Hexaprenyl diphosphate + Isopentenyl diphosphate -> all-trans-Heptaprenyl diphosphate + Diphosphate in the cytosol. trans-hexaprenyltranstransferase (EC 2.5.1.30), encoded by HMPREF0402_RS15225 and unknown gene.
- all-trans-Heptaprenyl diphosphate + Isopentenyl diphosphate -> all-trans-Octaprenyl diphosphate + Diphosphate in the cytosol. all-trans-Heptaprenyltransferase (EC 2.5.1.90), no gene assigned.
- 1-hydroxy-2-methyl-2-(E)-butenyl 4-diphosphate + proton + Nicotinamide adenine dinucleotide phosphate - reduced -> Water + Isopentenyl diphosphate + Nicotinamide adenine dinucleotide phosphate in the cytosol. isopentenyl-diphosphateNAD(P)+ oxidoreductase (EC 1.17.1.2), encoded by ispH [WP_016361652.1] or HMPREF0402_RS00265 or HMPREF0402_RS00260.

Subsystem: Terpenoid backbone biosynthesis